pregnenolone biosynthesis in Roseitalea porphyridii
Subsystem of Roseitalea-porphyridii (paromita98/RECONSTRUCTION-OF-GENOME-SCALE-METABOLIC-MODEL), a genome-scale metabolic model of Roseitalea porphyridii. It holds 11 reactions.

1. Cholesterol:oxygen oxidoreductase (side-chain-cleaving), EC 1.14.15.6
   H+ + O2 + NADPH + Cholesterol → H2O + NADP + 20alpha-Hydroxycholesterol  (cytosol)

2. 20alpha-Hydroxycholesterol:oxygen oxidoreductase, EC 1.14.15.6
   H+ + O2 + NADPH + 20alpha-Hydroxycholesterol → H2O + NADP + 20alpha,22beta-Dihydroxycholesterol  (cytosol)

3. 20alpha,22beta-Dihydroxycholesterol,ferredoxin:oxygen oxidoreductase (side-chain-cleaving), EC 1.14.15.6
   2 H+ + O2 + 20alpha,22beta-Dihydroxycholesterol + 2 Reduced adrenodoxin → 2 H2O + Pregnenolone + Isohexanal + 2 Oxidized adrenodoxin  (cytosol)

4. 20alpha-Hydroxycholesterol:oxygen oxidoreductase (side-chain-cleaving), EC 1.14.15.6
   2 H+ + O2 + 20alpha-Hydroxycholesterol + 2 Reduced adrenodoxin → H2O + 20alpha,22beta-Dihydroxycholesterol + 2 Oxidized adrenodoxin  (cytosol)

5. rxn01965, EC 1.14.15.6
   H+ + O2 + NADPH + Cholesterol → H2O + NADP + 22beta-Hydroxycholesterol  (cytosol)

6. 22-beta-hydroxycholesterol 20-alpha-hydroxylation, EC 1.14.15.6
   H+ + O2 + NADPH + 22beta-Hydroxycholesterol → H2O + NADP + 20alpha,22beta-Dihydroxycholesterol  (cytosol)

7. 22beta-Hydroxycholesterol:oxygen oxidoreductase (side-chain-cleaving), EC 1.14.15.6
   2 H+ + O2 + 22beta-Hydroxycholesterol + 2 Reduced adrenodoxin → H2O + 20alpha,22beta-Dihydroxycholesterol + 2 Oxidized adrenodoxin  (cytosol)

8. Cholesterol,reduced-adrenal-ferredoxin:oxygen oxidoreductase, EC 1.14.15.6
   6 H+ + 3 O2 + Cholesterol + 6 Reduced adrenodoxin → 4 H2O + Pregnenolone + Isohexanal + 6 Oxidized adrenodoxin  (cytosol)

9. Cholesterol:oxygen oxidoreductase (side-chain-cleaving), EC 1.14.15.6
   2 H+ + O2 + Cholesterol + 2 Reduced adrenodoxin → H2O + 20alpha-Hydroxycholesterol + 2 Oxidized adrenodoxin  (cytosol)

10. rxn11562, EC 1.14.15.6
   2 H+ + O2 + Cholesterol + 2 Reduced adrenodoxin → H2O + 22beta-Hydroxycholesterol + 2 Oxidized adrenodoxin  (cytosol)

11. 17alpha,20alpha-Dihydroxycholesterol:oxygen oxidoreductase (side-chain-cleaving), EC 1.14.15.6
   4 H+ + 2 O2 + 4 Reduced adrenodoxin + 17alpha,20alpha-Dihydroxycholesterol → 3 H2O + Isohexanal + 4 Oxidized adrenodoxin + 17alpha-Hydroxypregnenolone  (cytosol)